Organism: Roseovarius indicus. Proteins placed by automatic annotation (unreviewed entries).

Sub-pathway: N-formimidoyl-L-glutamate from L-histidine
Step 1 of 3: histidine ammonia-lyase (EC 4.3.1.3). Genes: hutH (XM52_02765, A0A0T5PFH4)
  L-histidine = trans-urocanate + NH4(+) [RHEA:21232]
Step 2 of 3: urocanate hydratase (EC 4.2.1.49). Genes: hutU (XM52_02775, A0A0T5PFB3)
  4-imidazolone-5-propanoate = trans-urocanate + H2O [RHEA:13101]
Step 3 of 3: imidazolonepropionase (EC 3.5.2.7). Genes: hutI (XM52_02760, A0A0T5PEU6)
  4-imidazolone-5-propanoate + H2O = N-formimidoyl-L-glutamate [RHEA:23660]

Pathway: L-histidine degradation into L-glutamate (amino-acid degradation) in Roseovarius indicus.
